Triacylglycerol biosynthesis in Kwoniella mangroviensis CBS 10435

Class: Glycerolipid metabolism. Proteins placed by automatic annotation (unreviewed entries).

Member: diacylglycerol O-acyltransferase (EC 2.3.1.20). Genes: L486_06275 (A0A1B9ILF0)
  an acyl-CoA + a 1,2-diacyl-sn-glycerol = a triacyl-sn-glycerol + CoA [RHEA:10868]
